One subsystem of EMBL GEMs Luteibacter rhizovicinus DSM 16549, a genome-scale metabolic model of Luteibacter rhizovicinus DSM 16549: 8 reactions and 9 genes.
The model file names no subsystems; reactions are grouped by the subsystem or pathway that their identifiers have in BiGG, VMH, KEGG or MetaCyc, so a group may be only a fragment of its pathway.

- Acetate + ATP <-> Acetyl phosphate + ADP in the cytosol. Acetate kinase (EC 2.7.2.15), encoded by WP_046966359.1 or WP_046969276.1.
- Acetate + ATP + CoA -> Acetyl-CoA + AMP + Diphosphate in the cytosol. Acetyl-CoA synthetase (EC 6.2.1.1), encoded by WP_046965926.1.
- Ethanol + NAD+ <-> Acetaldehyde + H+ + NADH in the cytosol. Alcohol dehydrogenase (ethanol) (EC 1.1.1.71), encoded by WP_046966767.1.
- Acetol + H+ + NADPH -> (S)-Propane-1,2-diol + NADP+ in the cytosol. Aldose reductase (acetol), no gene assigned.
- Reduced glutathione + D-Lactaldehyde + NAD+ <-> H+ + (R)-S-Lactoylglutathione + NADH in the cytosol. D-Lactaldehyde NAD+ oxidoreductase (glutathione-formylating), encoded by WP_046966767.1.
- ATP [cytosol] + H2O [cytosol] + Sodium [cytosol] -> ADP [cytosol] + H+ [cytosol] + Phosphate [cytosol] + Sodium [extracellular space]. Sodium transport out via ABC system (EC 3.6.3.15, 3.6.3.7), encoded by WP_046968196.1 and WP_046968197.1.
- H+ + Oxaloacetate -> CO2 + Pyruvate in the cytosol. Oxaloacetate decarboxylase (EC 4.1.1.3), encoded by WP_046969568.1.
- CoA + H+ + Pyruvate + Flavodoxin (oxidized) - obsolete -> Acetyl-CoA + CO2 + Flavodoxin (reduced) - obsolete in the cytosol. Pyruvate flavodoxin oxidoreductase (EC 1.2.7.-, 1.2.7.1), encoded by WP_046966243.1 and WP_046967139.1.

Subsystem: Pyruvate metabolism